Organism: Citrus clementina
Source: MapMan bin assignment (PLAZA 5.0)

Genes assigned to this bin (2):
- Ciclev10005363m.g
- Ciclev10004524m.g

MapMan bin: Protein biosynthesis > aminoacyl-tRNA synthetase activities > glycine-tRNA ligase
Identifier: 17.2.9
Parent bin: Protein biosynthesis > aminoacyl-tRNA synthetase activities
